Organism: Allium sativum
Source: MapMan bin assignment (PLAZA 5.0)

Genes assigned to this bin (2):
- Asa0G01918
- Asa7G02591

MapMan bin: Photosynthesis > photophosphorylation > photosystem II > LHC-II complex > component LHCq
Identifier: 1.1.1.1.5
Parent bin: Photosynthesis > photophosphorylation > photosystem II > LHC-II complex
